Streptomyces lividans TK24 (jmcamza/biotech-strains-gems): Pentose phosphate pathway
Organism: Streptomyces lividans TK24
10 reactions and 15 genes.
The model file names no subsystems; reactions are grouped by the subsystem or pathway that their identifiers have in BiGG, VMH, KEGG or MetaCyc, so a group may be only a fragment of its pathway.

1. 2-dehydro-3-deoxy-phosphogluconate aldolase, EC 4.1.2.55
   2-Dehydro-3-deoxy-D-gluconate 6-phosphate → Glyceraldehyde 3-phosphate + Pyruvate  (cytosol)
   Genes: WP_003978007.1 or WP_011028260.1

2. Transaldolase, EC 2.2.1.2
   Glyceraldehyde 3-phosphate + Sedoheptulose 7-phosphate ⇌ D-Erythrose 4-phosphate + D-Fructose 6-phosphate  (cytosol)
   Genes: WP_003972333.1

3. Transketolase, EC 2.2.1.1
   D-Erythrose 4-phosphate + D-Xylulose 5-phosphate ⇌ D-Fructose 6-phosphate + Glyceraldehyde 3-phosphate  (cytosol)
   Genes: WP_003972481.1 or WP_003976883.1

4. Transketolase, EC 2.2.1.1
   Alpha-D-Ribose 5-phosphate + D-Xylulose 5-phosphate ⇌ Glyceraldehyde 3-phosphate + Sedoheptulose 7-phosphate  (cytosol)
   Genes: WP_003972481.1 or WP_003976883.1

5. Beta-D-Glucose-6-phosphate NADP+ 1-oxoreductase, EC 1.1.1.49
   NADP+ + Beta D glucose 6 phosphate → 6-phospho-D-glucono-1,5-lactone + H+ + NADPH  (cytosol)
   Genes: WP_003978531.1

6. Glucose 6-phosphate dehydrogenase, EC 1.1.1.49
   D-Glucose 6-phosphate + NADP+ ⇌ 6-phospho-D-glucono-1,5-lactone + H+ + NADPH  (cytosol)
   Genes: WP_003978531.1 or WP_011031084.1

7. 6-phosphogluconolactonase, EC 3.1.1.31
   6-phospho-D-glucono-1,5-lactone + H2O → 6-Phospho-D-gluconate + H+  (cytosol)
   Genes: WP_003976879.1 or WP_003977714.1

8. Phosphogluconate dehydrogenase, EC 1.1.1.44
   6-Phospho-D-gluconate + NADP+ → CO2 + NADPH + D-Ribulose 5-phosphate  (cytosol)
   Genes: WP_003975055.1 or WP_003977885.1

9. Ribulose 5-phosphate 3-epimerase, EC 5.1.3.1
   D-Ribulose 5-phosphate ⇌ D-Xylulose 5-phosphate  (cytosol)
   Genes: WP_003977361.1

10. Ribose-5-phosphate isomerase, EC 5.3.1.6
   Alpha-D-Ribose 5-phosphate ⇌ D-Ribulose 5-phosphate  (cytosol)
   Genes: WP_003977607.1 or WP_003978283.1 or WP_037666673.1